MapMan bin: Cell cycle > mitosis and meiosis > sister chromatid separation > spindle assembly checkpoint machinery > RAD9 checkpoint protein
Species: Galdieria sulphuraria
Database: MapMan bin assignment (Mercator4 X4, Ensembl Plants 39)
Identifier: 13.3.5.5.8
Parent bin: Cell cycle > mitosis and meiosis > sister chromatid separation > spindle assembly checkpoint machinery

Genes assigned to this bin (1):
- Gasu_48160 (uncharacterized protein)
